Organism: Pontibacter mucosus. Proteins placed by automatic annotation (unreviewed entries).

Sub-pathway: NH(3) and pyruvate from L-alanine
Step 1 of 1: alanine dehydrogenase (EC 1.4.1.1). Genes: C8N40_11287 (A0A2T5YCQ6)
  L-alanine + NAD(+) + H2O = pyruvate + NH4(+) + NADH + H(+) [RHEA:18405]

Pathway: L-alanine degradation via dehydrogenase pathway (amino-acid degradation) in Pontibacter mucosus.
